7-cyano-7-deazaguanine biosynthesis in Prevotella communis

Class: Purine metabolism. Proteins placed by automatic annotation (unreviewed entries).

Member: 6-carboxytetrahydropterin synthase (EC 4.1.2.50). Genes: SAMN04487901_10757 (A0A1H0JFJ2)
  7,8-dihydroneopterin 3'-triphosphate + H2O = 6-carboxy-5,6,7,8-tetrahydropterin + triphosphate + acetaldehyde + 2 H(+) [RHEA:27966]
Member: 7-carboxy-7-deazaguanine synthase (EC 4.3.99.3). Genes: queE (SAMN04487901_10758, A0A1G7W4Y7)
  6-carboxy-5,6,7,8-tetrahydropterin + H(+) = 7-carboxy-7-carbaguanine + NH4(+) [RHEA:27974]
Member: 7-cyano-7-deazaguanine synthase (EC 6.3.4.20). Genes: queC (SAMN04487901_104156, A0A1H0J618)
  7-carboxy-7-carbaguanine + NH4(+) + 2 ATP = 7-cyano-7-carbaguanine + 2 AMP + 2 diphosphate + 2 H(+) [RHEA:27982]
